# Redox homeostasis > ascorbate-based redox regulation > ascorbate metabolism > L-galactose biosynthesis pathway > GDP-D-mannose pyrophosphorylase (VTC1)

Organism: Trifolium pratense
Source: MapMan bin assignment (PLAZA 5.0)

Genes assigned to this bin (2):
- TPR.G25856
- TPR.G10322

Identifier: 10.5.6.1.3
Parent bin: Redox homeostasis > ascorbate-based redox regulation > ascorbate metabolism > L-galactose biosynthesis pathway
